Glycolysis in Gimesia aquarii

Class: Carbohydrate degradation. Proteins placed by automatic annotation (unreviewed entries).

Sub-pathway: D-glyceraldehyde 3-phosphate and glycerone phosphate from D-glucose
Step 2 of 4: glucose-6-phosphate isomerase (EC 5.3.1.9). Genes: pgi (V202x_53620, A0A517X363)
  alpha-D-glucose 6-phosphate = beta-D-fructose 6-phosphate [RHEA:11816]
Step 3 of 4: diphosphate--fructose-6-phosphate 1-phosphotransferase (EC 2.7.1.90). Genes: pfp (V202x_20640, A0A517WTW8), pfkA1_1 (V202x_26960, A0A517WVN3)
  beta-D-fructose 6-phosphate + diphosphate = beta-D-fructose 1,6-bisphosphate + phosphate + H(+) [RHEA:13613]
Step 4 of 4: fructose-bisphosphate aldolase (EC 4.1.2.13). Genes: fda (V202x_11090, A0A517WR97), fba (V202x_21590, A0A517WU44)
  beta-D-fructose 1,6-bisphosphate = D-glyceraldehyde 3-phosphate + dihydroxyacetone phosphate [RHEA:14729]

Sub-pathway: D-glyceraldehyde 3-phosphate from glycerone phosphate
Step 1 of 1: triose-phosphate isomerase (EC 5.3.1.1). Genes: tpiA (V202x_29320, A0A517WWB4)
  D-glyceraldehyde 3-phosphate = dihydroxyacetone phosphate [RHEA:18585]

Sub-pathway: pyruvate from D-glyceraldehyde 3-phosphate
Step 2 of 5: phosphoglycerate kinase (EC 2.7.2.3). Genes: pgk (V202x_18980, A0A517WTE5)
  (2R)-3-phosphoglycerate + ATP = (2R)-3-phospho-glyceroyl phosphate + ADP [RHEA:14801]
Step 4 of 5: phosphopyruvate hydratase (EC 4.2.1.11). Genes: eno_1 (V202x_02660, A0A517WNT3), eno_2 (V202x_40830, A0A517WZI5)
  (2R)-2-phosphoglycerate = phosphoenolpyruvate + H2O [RHEA:10164]
Step 5 of 5: pyruvate kinase (EC 2.7.1.40). Genes: pyk (V202x_02490, A0A517WNS7)
  pyruvate + ATP = phosphoenolpyruvate + ADP + H(+) [RHEA:18157]

Not placed at a step:
Other members. Genes: pfkA1_2 (V202x_45520, A0A517X0V4)
